# Hedgehog signaling pathway - fly - Spodoptera litura (tobacco cutworm)
KEGG pathway sliu04341
Organism: Spodoptera litura (tobacco cutworm) (Eukaryotes > Animals > Insects > Lepidoptera)
Derived from the reference map by orthology, which does not show that the pathway is active here.
Class: Environmental Information Processing > Signal transduction

Interactions and regulation (reference wiring, genes placed by orthology):
* hh binds boi.
* hh activates ptc by binding.
* boi binds ptc.
* Su(fu) binds ci.
* 111363782 [COS2] binds ci, fu, Pka-C1/111358509 [PKA]/111361917 [PKA], CKIalpha/gish/dco and sgg.
* sgg activates ci by phosphorylation.
* CKIalpha/gish/dco activates ci by phosphorylation.
* Pka-C1/111358509 [PKA]/111361917 [PKA] activates ci by phosphorylation.
* Smurf activates ptc.
* fu inhibits Su(fu).
* fu activates 111363782 [COS2] and ci by phosphorylation.
* Su(fu) inhibits ci.
* The complex of slmb + Cul1 + SkpA + Roc1a ubiquitinates ci.
* ci represses expression of rdx group (rdx, 111347927 [SPOP], 111348060 [SPOP], 111356362 [SPOP], 111357204 [SPOP], 111362817 [SPOP]), ptc, dpp and 111350065 [EN]/111362543 [EN].
* The complex of Cul3 + rdx group ubiquitinates ci.
* ci induces expression of rdx group, ptc, dpp and 111350065 [EN]/111362543 [EN].

Genes:
* ptc (111353029): protein patched [K06225]
* 111363782: kinesin-like protein costa [K06227]
* fu (111352009): serine/threonine-protein kinase fused [K06228; EC 2.7.11.1]
* Pka-C1 (111357413): cAMP-dependent protein kinase catalytic subunit [K04345; EC 2.7.11.11]
* 111358509: cAMP-dependent protein kinase catalytic subunit-like [K04345; EC 2.7.11.11]
* 111361917: cAMP-dependent protein kinase catalytic subunit alpha-like [K04345; EC 2.7.11.11]
* CKIalpha (111357312): casein kinase I-like isoform X1 [K08957; EC 2.7.11.1]
* gish (111354962): casein kinase I isoform X1 [K08958; EC 2.7.11.1]
* dco (111362630): casein kinase I [K08960; EC 2.7.11.1]
* sgg (111356824): glycogen synthase kinase-3 beta-like [K03083; EC 2.7.11.26]
* ci (111362143): zinc finger protein GLI4 isoform X1 [K16799]
* Su(fu) (111351516): suppressor of fused homolog [K06229]
* slmb (111351283): F-box/WD repeat-containing protein 11 [K03362]
* Cul1 (111349859): cullin-1 isoform X1 [K03347]
* SkpA (111358634): S-phase kinase-associated protein 1 [K03094]
* Roc1a (111358319): RING-box protein 1A [K03868; EC 2.3.2.32]
* 111347927: uncharacterized protein LOC111347927 isoform X1 [K10523]
* 111348060: uncharacterized protein LOC111348060 isoform X1 [K10523]
* rdx (111355847): speckle-type POZ protein isoform X1 [K10523]
* 111356362: TD and POZ domain-containing protein 5-like isoform X1 [K10523]
* 111357204: BTB and MATH domain-containing protein 43-like [K10523]
* 111362817: speckle-type POZ protein-like [K10523]
* dpp (111348383): protein decapentaplegic isoform X1 [K04662]
* 111350065: segmentation polarity homeobox protein engrailed-like [K09319]
* 111362543: homeobox protein invected-like [K09319]
* hh (111355778): desert hedgehog protein [K06224]
* rasp (111353044): protein-cysteine N-palmitoyltransferase Rasp [K24678; EC 2.3.1.-]
* disp (111349474): protein dispatched [K24680]
* boi (111356607): interference hedgehog-like [K20245]
* Smurf (111359400): E3 ubiquitin-protein ligase SMURF1 [K04678; EC 2.3.2.26]
* Gprk2 (111357062): G protein-coupled receptor kinase 2 isoform X1 [K08291; EC 2.7.11.16]
* Cul3 (111361759): cullin-3 [K03869]
